One subsystem of communityA_557855_3_modelXA_525362_3_model (LuisSoares/MMinte), a genome-scale metabolic model of Mitsuaria sp. H24L5A: 406 reactions and 267 genes (part 2 of 3).
The model file names no subsystems; reactions are grouped by the subsystem or pathway that their identifiers have in BiGG, VMH, KEGG or MetaCyc, so a group may be only a fragment of its pathway.

98. sulfoacetate transport via ABC system
   H2O [cytosol_0] + ATP [cytosol_0] + Sulfoacetate [extracellular_0] => ADP [cytosol_0] + Phosphate [cytosol_0] + H [cytosol_0] + Sulfoacetate [cytosol_0]
   Genes: (fig|557855.3.peg.2001) and (fig|557855.3.peg.1995) and unknown gene

99. Dipeptide transport via ABC system gly pro L
   H2O [cytosol_0] + ATP [cytosol_0] + gly pro L [extracellular_0] => ADP [cytosol_0] + Phosphate [cytosol_0] + H [cytosol_0] + gly pro L [cytosol_0]
   Genes: (fig|557855.3.peg.3805) or ((fig|557855.3.peg.1248) or (fig|557855.3.peg.4257) or (fig|557855.3.peg.3493)) or ((fig|557855.3.peg.3801) or (fig|557855.3.peg.3803) or (fig|557855.3.peg.5169) or (fig|557855.3.peg.3802) or (fig|557855.3.peg.2511)) or ((fig|557855.3.peg.892) or (fig|557855.3.peg.3647))

100. cytochrome c oxidase He 2
   0.5 O2 [cytosol_0] + 6 H [cytosol_0] + 2 Cytochrome c2 [cytosol_0] <=> H2O [cytosol_0] + 4 H [extracellular_0] + 2 Cytochrome c3 [cytosol_0]
   Genes: unknown gene and ((fig|557855.3.peg.4773) or (fig|557855.3.peg.4564)) and ((fig|557855.3.peg.4568) or (fig|557855.3.peg.4773)) and ((fig|557855.3.peg.4569) or (fig|557855.3.peg.4772))

101. thiosulfate transport via ABC system
   H2O [cytosol_0] + ATP [cytosol_0] + H2S2O3 [extracellular_0] => ADP [cytosol_0] + Phosphate [cytosol_0] + H [cytosol_0] + H2S2O3 [cytosol_0]
   Genes: ((fig|557855.3.peg.567) or (fig|557855.3.peg.560)) or (fig|557855.3.peg.563)

102. maltohexaose transport via ABC system periplasm
   H2O [cytosol_0] + ATP [cytosol_0] + Maltohexaose [extracellular_0] => ADP [cytosol_0] + Phosphate [cytosol_0] + H [cytosol_0] + Maltohexaose [cytosol_0]
   Genes: ((fig|557855.3.peg.1005) or (fig|557855.3.peg.1778)) or ((fig|557855.3.peg.1777) or (fig|557855.3.peg.5118) or (fig|557855.3.peg.608) or (fig|557855.3.peg.3170)) or (fig|557855.3.peg.3171) or (fig|557855.3.peg.1004)

103. Gly Leu ABC transporters
   H2O [cytosol_0] + ATP [cytosol_0] + Gly Leu [extracellular_0] => ADP [cytosol_0] + Phosphate [cytosol_0] + H [cytosol_0] + Gly Leu [cytosol_0]
   Genes: (fig|557855.3.peg.3805) or ((fig|557855.3.peg.1248) or (fig|557855.3.peg.4257) or (fig|557855.3.peg.3493)) or ((fig|557855.3.peg.3801) or (fig|557855.3.peg.3803) or (fig|557855.3.peg.5169) or (fig|557855.3.peg.3802) or (fig|557855.3.peg.2511)) or ((fig|557855.3.peg.892) or (fig|557855.3.peg.3647))

104. nonpolar amino acid transporting ATPase
   H2O [cytosol_0] + ATP [cytosol_0] + L Isoleucine [extracellular_0] => ADP [cytosol_0] + Phosphate [cytosol_0] + H [cytosol_0] + L Isoleucine [cytosol_0]
   Genes: ((fig|557855.3.peg.4009) or (fig|557855.3.peg.4913) or (fig|557855.3.peg.1110) or (fig|557855.3.peg.4206) or (fig|557855.3.peg.4489) or (fig|557855.3.peg.1614) or (fig|557855.3.peg.1759) or (fig|557855.3.peg.5043)) or ((fig|557855.3.peg.1114) or (fig|557855.3.peg.4910)) or ((fig|557855.3.peg.4209) or (fig|557855.3.peg.1112) or (fig|557855.3.peg.4007) or (fig|557855.3.peg.1612) or (fig|557855.3.peg.1761)) or ((fig|557855.3.peg.4912) or (fig|557855.3.peg.1610) or (fig|557855.3.peg.1111) or (fig|557855.3.peg.4205) or (fig|557855.3.peg.4008)) or ((fig|557855.3.peg.4487) or (fig|557855.3.peg.4006) or (fig|557855.3.peg.1113) or (fig|557855.3.peg.5014) or (fig|557855.3.peg.1760) or (fig|557855.3.peg.4208) or (fig|557855.3.peg.1611) or (fig|557855.3.peg.4911))

105. TRANS RXNAVI 26568ce
   O2 [extracellular_0] <=> O2 [cytosol_0]
   Genes: unknown gene

106. Vitamin ABC transport
   H2O [cytosol_0] + ATP [cytosol_0] + Vitamin B12 [extracellular_0] => ADP [cytosol_0] + Phosphate [cytosol_0] + H [cytosol_0] + Vitamin B12 [cytosol_0]
   Genes: unknown genes and (fig|557855.3.peg.281)

107. Dipeptide transport via ABC system gly glu
   H2O [cytosol_0] + ATP [cytosol_0] + gly glu L [extracellular_0] => ADP [cytosol_0] + Phosphate [cytosol_0] + H [cytosol_0] + gly glu L [cytosol_0]
   Genes: (fig|557855.3.peg.3805) or ((fig|557855.3.peg.1248) or (fig|557855.3.peg.4257) or (fig|557855.3.peg.3493)) or ((fig|557855.3.peg.3801) or (fig|557855.3.peg.3803) or (fig|557855.3.peg.5169) or (fig|557855.3.peg.3802) or (fig|557855.3.peg.2511)) or ((fig|557855.3.peg.892) or (fig|557855.3.peg.3647))

108. methanesulfonate transport via ABC system
   H2O [cytosol_0] + ATP [cytosol_0] + methanesulfonate [extracellular_0] => ADP [cytosol_0] + Phosphate [cytosol_0] + H [cytosol_0] + methanesulfonate [cytosol_0]
   Genes: (fig|557855.3.peg.2001) and (fig|557855.3.peg.1995) and unknown gene

109. oligopeptide transporting ATPase
   H2O [cytosol_0] + ATP [cytosol_0] + Ala Gln [extracellular_0] => ADP [cytosol_0] + Phosphate [cytosol_0] + H [cytosol_0] + Ala Gln [cytosol_0]
   Genes: (fig|557855.3.peg.3805) or ((fig|557855.3.peg.1248) or (fig|557855.3.peg.4257) or (fig|557855.3.peg.3493)) or ((fig|557855.3.peg.3801) or (fig|557855.3.peg.3803) or (fig|557855.3.peg.5169) or (fig|557855.3.peg.3802) or (fig|557855.3.peg.2511)) or ((fig|557855.3.peg.892) or (fig|557855.3.peg.3647))

110. Uracil permease
   H [extracellular_0] + Uracil [extracellular_0] <=> H [cytosol_0] + Uracil [cytosol_0]
   Genes: fig|557855.3.peg.3447

111. arsenite transp or ter via unip or t
   Arsenite [cytosol_0] <=> Arsenite [extracellular_0]
   Genes: fig|557855.3.peg.5073

112. EX Arsenite
   Arsenite [extracellular_0] <=> Arsenite [compartment u]

113. Dipeptide transport via ABC system met ala
   H2O [cytosol_0] + ATP [cytosol_0] + met L ala L [extracellular_0] => ADP [cytosol_0] + Phosphate [cytosol_0] + H [cytosol_0] + met L ala L [cytosol_0]
   Genes: (fig|557855.3.peg.3805) or ((fig|557855.3.peg.1248) or (fig|557855.3.peg.4257) or (fig|557855.3.peg.3493)) or ((fig|557855.3.peg.3801) or (fig|557855.3.peg.3803) or (fig|557855.3.peg.5169) or (fig|557855.3.peg.3802) or (fig|557855.3.peg.2511)) or ((fig|557855.3.peg.892) or (fig|557855.3.peg.3647))

114. nonpolar amino acid transporting ATPase
   H2O [cytosol_0] + ATP [cytosol_0] + L Valine [extracellular_0] => ADP [cytosol_0] + Phosphate [cytosol_0] + H [cytosol_0] + L Valine [cytosol_0]
   Genes: ((fig|557855.3.peg.4009) or (fig|557855.3.peg.4913) or (fig|557855.3.peg.1110) or (fig|557855.3.peg.4206) or (fig|557855.3.peg.4489) or (fig|557855.3.peg.1614) or (fig|557855.3.peg.1759) or (fig|557855.3.peg.5043)) or ((fig|557855.3.peg.1114) or (fig|557855.3.peg.4910)) or ((fig|557855.3.peg.4209) or (fig|557855.3.peg.1112) or (fig|557855.3.peg.4007) or (fig|557855.3.peg.1612) or (fig|557855.3.peg.1761)) or ((fig|557855.3.peg.4912) or (fig|557855.3.peg.1610) or (fig|557855.3.peg.1111) or (fig|557855.3.peg.4205) or (fig|557855.3.peg.4008)) or ((fig|557855.3.peg.4487) or (fig|557855.3.peg.4006) or (fig|557855.3.peg.1113) or (fig|557855.3.peg.5014) or (fig|557855.3.peg.1760) or (fig|557855.3.peg.4208) or (fig|557855.3.peg.1611) or (fig|557855.3.peg.4911))

115. Dipeptide transport via ABC system gly asn
   H2O [cytosol_0] + ATP [cytosol_0] + gly asn L [extracellular_0] => ADP [cytosol_0] + Phosphate [cytosol_0] + H [cytosol_0] + gly asn L [cytosol_0]
   Genes: (fig|557855.3.peg.3805) or ((fig|557855.3.peg.1248) or (fig|557855.3.peg.4257) or (fig|557855.3.peg.3493)) or ((fig|557855.3.peg.3801) or (fig|557855.3.peg.3803) or (fig|557855.3.peg.5169) or (fig|557855.3.peg.3802) or (fig|557855.3.peg.2511)) or ((fig|557855.3.peg.892) or (fig|557855.3.peg.3647))

116. oligopeptide transporting ATPase
   H2O [cytosol_0] + ATP [cytosol_0] + Ala His [extracellular_0] => ADP [cytosol_0] + Phosphate [cytosol_0] + H [cytosol_0] + Ala His [cytosol_0]
   Genes: (fig|557855.3.peg.3805) or ((fig|557855.3.peg.1248) or (fig|557855.3.peg.4257) or (fig|557855.3.peg.3493)) or ((fig|557855.3.peg.3801) or (fig|557855.3.peg.3803) or (fig|557855.3.peg.5169) or (fig|557855.3.peg.3802) or (fig|557855.3.peg.2511)) or ((fig|557855.3.peg.892) or (fig|557855.3.peg.3647))

117. L lysine transport out via proton antiport reversible
   L Lysine [cytosol_0] + H [extracellular_0] <=> L Lysine [extracellular_0] + H [cytosol_0]
   Genes: (fig|557855.3.peg.454) or (fig|557855.3.peg.827)

118. EX L Lysine
   L Lysine [extracellular_0] <=> L-Lysine [compartment u]

119. EX L Lysine
   L Lysine [extracellular_0] <=> L-Lysine [compartment u]

120. CO2 transporter via diffusion
   CO2 [extracellular_0] <=> CO2 [cytosol_0]
   Genes: unknown gene

121. Trimetaphosphate transport in via proton symport
   H [extracellular_0] + Thiamine phosphate [extracellular_0] => H [cytosol_0] + Thiamine phosphate [cytosol_0]
   Genes: unknown gene

122. folate transport via proton simport
   H [extracellular_0] + Folate [extracellular_0] => H [cytosol_0] + Folate [cytosol_0]
   Genes: unknown gene

123. Heme transport via ABC system
   H2O [cytosol_0] + ATP [cytosol_0] + Heme [extracellular_0] => ADP [cytosol_0] + Phosphate [cytosol_0] + Heme [cytosol_0] + H [cytosol_0]
   Genes: unknown gene

124. TRANS RXNBWI 115637cemaizeexpPHE
   L Phenylalanine [extracellular_0] + H [extracellular_0] => L Phenylalanine [cytosol_0] + H [cytosol_0]
   Genes: unknown gene

125. chloride Cl 1 transport via diffusion extracellular to periplasm
   Cl [extracellular_0] => Cl [cytosol_0]
   Genes: unknown gene

126. riboflavin transport in via proton symport
   H [extracellular_0] + Riboflavin [extracellular_0] => H [cytosol_0] + Riboflavin [cytosol_0]
   Genes: unknown gene

127. TRANS RXNBWI 115637cemaizeexpTYR
   H [extracellular_0] + L Tyrosine [extracellular_0] => H [cytosol_0] + L Tyrosine [cytosol_0]
   Genes: unknown gene

128. EX H
   H [extracellular_0] <=> H+ [compartment u]

129. EX Fumarate
   Fumarate [extracellular_0] <=> Fumarate [compartment u]

130. EX Nitrite
   Nitrite [extracellular_0] <=> Nitrite [compartment u]

131. EX Succinate
   Succinate [extracellular_0] <=> Succinate [compartment u]

132. EX L methionine R oxide
   L methionine R oxide [extracellular_0] <=> L-methionine R-oxide [compartment u]

133. EX L methionine R oxide
   L methionine R oxide [extracellular_0] <=> L-methionine R-oxide [compartment u]

134. EX L alanylglycine
   L alanylglycine [extracellular_0] <=> L-alanylglycine [compartment u]

135. EX L alanylglycine
   L alanylglycine [extracellular_0] <=> L-alanylglycine [compartment u]

136. EX ala L Thr L
   ala L Thr L [extracellular_0] <=> ala-L-Thr-L [compartment u]

137. EX ala L Thr L
   ala L Thr L [extracellular_0] <=> ala-L-Thr-L [compartment u]

138. EX PPi
   PPi [extracellular_0] <=> PPi [compartment u]

139. EX ala L glu L
   ala L glu L [extracellular_0] <=> ala-L-glu-L [compartment u]

140. EX ala L glu L
   ala L glu L [extracellular_0] <=> ala-L-glu-L [compartment u]

141. EX Salicin
   Salicin [extracellular_0] <=> Salicin [compartment u]

142. EX Salicin
   Salicin [extracellular_0] <=> Salicin [compartment u]

143. EX Cbl
   Cbl [extracellular_0] <=> Cbl [compartment u]

144. EX GLUM
   GLUM [extracellular_0] <=> GLUM [compartment u]

145. EX GLUM
   GLUM [extracellular_0] <=> GLUM [compartment u]

146. EX D Fructose
   D Fructose [extracellular_0] <=> D-Fructose [compartment u]

147. EX D Fructose
   D Fructose [extracellular_0] <=> D-Fructose [compartment u]

148. EX Glycerol 3 phosphate
   Glycerol 3 phosphate [extracellular_0] <=> Glycerol-3-phosphate [compartment u]

149. EX Glycerol 3 phosphate
   Glycerol 3 phosphate [extracellular_0] <=> Glycerol-3-phosphate [compartment u]

150. EX H2O
   H2O [extracellular_0] <=> H2O [compartment u]

151. EX Ubiquinone 8
   Ubiquinone 8 [extracellular_0] <=> Ubiquinone-8 [compartment u]

152. EX Ubiquinol 8
   Ubiquinol 8 [extracellular_0] <=> Ubiquinol-8 [compartment u]

153. EX L Leucine
   L Leucine [extracellular_0] <=> L-Leucine [compartment u]

154. EX L Leucine
   L Leucine [extracellular_0] <=> L-Leucine [compartment u]

155. EX D Mannitol
   D Mannitol [extracellular_0] <=> D-Mannitol [compartment u]

156. EX D Mannitol
   D Mannitol [extracellular_0] <=> D-Mannitol [compartment u]

157. EX Cys Gly
   Cys Gly [extracellular_0] <=> Cys-Gly [compartment u]

158. EX Cys Gly
   Cys Gly [extracellular_0] <=> Cys-Gly [compartment u]

159. EX NH3
   NH3 [extracellular_0] <=> NH3 [compartment u]

160. EX hexanesulfonate
   hexanesulfonate [extracellular_0] <=> hexanesulfonate [compartment u]

161. EX Fe2
   Fe2 [extracellular_0] <=> Fe2+ [compartment u]

162. EX Fe2
   Fe2 [extracellular_0] <=> Fe2+ [compartment u]

163. EX Maltose
   Maltose [extracellular_0] <=> Maltose [compartment u]

164. EX Maltose
   Maltose [extracellular_0] <=> Maltose [compartment u]

165. EX Gly Met
   Gly Met [extracellular_0] <=> Gly-Met [compartment u]

166. EX Gly Met
   Gly Met [extracellular_0] <=> Gly-Met [compartment u]

167. EX Phosphate
   Phosphate [extracellular_0] <=> Phosphate [compartment u]

168. EX L Methionine
   L Methionine [extracellular_0] <=> L-Methionine [compartment u]

169. EX L Methionine
   L Methionine [extracellular_0] <=> L-Methionine [compartment u]

170. EX L Histidine
   L Histidine [extracellular_0] <=> L-Histidine [compartment u]

171. EX ala L asp L
   ala L asp L [extracellular_0] <=> ala-L-asp-L [compartment u]

172. EX ala L asp L
   ala L asp L [extracellular_0] <=> ala-L-asp-L [compartment u]

173. EX Sucrose
   Sucrose [extracellular_0] <=> Sucrose [compartment u]

174. EX Sucrose
   Sucrose [extracellular_0] <=> Sucrose [compartment u]

175. EX ethanesulfonate
   ethanesulfonate [extracellular_0] <=> ethanesulfonate [compartment u]

176. EX Dulcose
   Dulcose [extracellular_0] <=> Dulcose [compartment u]

177. EX Dulcose
   Dulcose [extracellular_0] <=> Dulcose [compartment u]

178. EX Taurine
   Taurine [extracellular_0] <=> Taurine [compartment u]

179. EX Gly Phe
   Gly Phe [extracellular_0] <=> Gly-Phe [compartment u]

180. EX Gly Phe
   Gly Phe [extracellular_0] <=> Gly-Phe [compartment u]

181. EX D Methionine
   D Methionine [extracellular_0] <=> D-Methionine [compartment u]

182. EX D Methionine
   D Methionine [extracellular_0] <=> D-Methionine [compartment u]

183. EX N Acetyl D glucosamine
   N Acetyl D glucosamine [extracellular_0] <=> N-Acetyl-D-glucosamine [compartment u]

184. EX N Acetyl D glucosamine
   N Acetyl D glucosamine [extracellular_0] <=> N-Acetyl-D-glucosamine [compartment u]

185. EX Gly Cys
   Gly Cys [extracellular_0] <=> Gly-Cys [compartment u]

186. EX Gly Cys
   Gly Cys [extracellular_0] <=> Gly-Cys [compartment u]

187. EX Ursin
   Ursin [extracellular_0] <=> Ursin [compartment u]

188. EX Ursin
   Ursin [extracellular_0] <=> Ursin [compartment u]

189. EX Gly Gln
   Gly Gln [extracellular_0] <=> Gly-Gln [compartment u]

190. EX Gly Gln
   Gly Gln [extracellular_0] <=> Gly-Gln [compartment u]

191. EX Allantoin
   Allantoin [extracellular_0] <=> Allantoin [compartment u]

192. EX L Arabinose
   L Arabinose [extracellular_0] <=> L-Arabinose [compartment u]

193. EX L Arabinose
   L Arabinose [extracellular_0] <=> L-Arabinose [compartment u]

194. EX Amylotriose
   Amylotriose [extracellular_0] <=> Amylotriose [compartment u]

195. EX Amylotriose
   Amylotriose [extracellular_0] <=> Amylotriose [compartment u]

196. EX Sorbitol
   Sorbitol [extracellular_0] <=> Sorbitol [compartment u]

197. EX Sorbitol
   Sorbitol [extracellular_0] <=> Sorbitol [compartment u]

198. EX Vitamin B12r
   Vitamin B12r [extracellular_0] <=> Vitamin B12r [compartment u]

199. EX Cytosine
   Cytosine [extracellular_0] <=> Cytosine [compartment u]

200. EX L Aspartate
   L Aspartate [extracellular_0] <=> L-Aspartate [compartment u]

201. EX K
   K [extracellular_0] <=> K+ [compartment u]

202. EX D Mannose
   D Mannose [extracellular_0] <=> D-Mannose [compartment u]

203. EX D Mannose
   D Mannose [extracellular_0] <=> D-Mannose [compartment u]

204. EX Thiamin
   Thiamin [extracellular_0] <=> Thiamin [compartment u]

205. EX Thiamin
   Thiamin [extracellular_0] <=> Thiamin [compartment u]

206. EX Thyminose
   Thyminose [extracellular_0] <=> Thyminose [compartment u]

207. EX L Glutamate
   L Glutamate [extracellular_0] <=> L-Glutamate [compartment u]

208. EX L Glutamate
   L Glutamate [extracellular_0] <=> L-Glutamate [compartment u]

209. EX Isethionate
   Isethionate [extracellular_0] <=> Isethionate [compartment u]

210. EX butanesulfonate
   butanesulfonate [extracellular_0] <=> butanesulfonate [compartment u]

211. EX D Mucic acid
   D Mucic acid [extracellular_0] <=> D-Mucic acid [compartment u]

212. EX Gly Tyr
   Gly Tyr [extracellular_0] <=> Gly-Tyr [compartment u]

213. EX Gly Tyr
   Gly Tyr [extracellular_0] <=> Gly-Tyr [compartment u]

214. EX Sulfate
   Sulfate [extracellular_0] <=> Sulfate [compartment u]

215. EX Sulfate
   Sulfate [extracellular_0] <=> Sulfate [compartment u]

216. EX fe3
   fe3 [extracellular_0] <=> fe3 [compartment u]

217. EX fe3
   fe3 [extracellular_0] <=> fe3 [compartment u]

218. EX Na
   Na [extracellular_0] <=> Na+ [compartment u]

219. EX D Glucarate
   D Glucarate [extracellular_0] <=> D-Glucarate [compartment u]

220. EX Mn2
   Mn2 [extracellular_0] <=> Mn2+ [compartment u]

221. EX Mn2
   Mn2 [extracellular_0] <=> Mn2+ [compartment u]

222. EX Co2
   Co2 [extracellular_0] <=> Co2+ [compartment u]

223. EX Co2
   Co2 [extracellular_0] <=> Co2+ [compartment u]

224. EX L Methionine S oxide
   L Methionine S oxide [extracellular_0] <=> L-Methionine S-oxide [compartment u]

225. EX L Methionine S oxide
   L Methionine S oxide [extracellular_0] <=> L-Methionine S-oxide [compartment u]

226. EX Ala Leu
   Ala Leu [extracellular_0] <=> Ala-Leu [compartment u]

227. EX Ala Leu
   Ala Leu [extracellular_0] <=> Ala-Leu [compartment u]

228. EX Nitrate
   Nitrate [extracellular_0] <=> Nitrate [compartment u]

229. EX L Cysteate
   L Cysteate [extracellular_0] <=> L-Cysteate [compartment u]

230. EX gly asp L
   gly asp L [extracellular_0] <=> gly-asp-L [compartment u]

231. EX gly asp L
   gly asp L [extracellular_0] <=> gly-asp-L [compartment u]

232. EX D Glucose
   D Glucose [extracellular_0] <=> D-Glucose [compartment u]

233. EX D Glucose
   D Glucose [extracellular_0] <=> D-Glucose [compartment u]

234. EX MOPS
   MOPS [extracellular_0] <=> MOPS [compartment u]

235. EX TRHL
   TRHL [extracellular_0] <=> TRHL [compartment u]

236. EX TRHL
   TRHL [extracellular_0] <=> TRHL [compartment u]

237. EX Sulfoacetate
   Sulfoacetate [extracellular_0] <=> Sulfoacetate [compartment u]

238. EX gly pro L
   gly pro L [extracellular_0] <=> gly-pro-L [compartment u]

239. EX gly pro L
   gly pro L [extracellular_0] <=> gly-pro-L [compartment u]

240. EX H2S2O3
   H2S2O3 [extracellular_0] <=> H2S2O3 [compartment u]

241. EX Maltohexaose
   Maltohexaose [extracellular_0] <=> Maltohexaose [compartment u]

242. EX Maltohexaose
   Maltohexaose [extracellular_0] <=> Maltohexaose [compartment u]

243. EX Gly Leu
   Gly Leu [extracellular_0] <=> Gly-Leu [compartment u]

244. EX Gly Leu
   Gly Leu [extracellular_0] <=> Gly-Leu [compartment u]

245. EX L Isoleucine
   L Isoleucine [extracellular_0] <=> L-Isoleucine [compartment u]

246. EX L Isoleucine
   L Isoleucine [extracellular_0] <=> L-Isoleucine [compartment u]

247. EX O2
   O2 [extracellular_0] <=> O2 [compartment u]

248. EX Vitamin B12
   Vitamin B12 [extracellular_0] <=> Vitamin B12 [compartment u]

249. EX gly glu L
   gly glu L [extracellular_0] <=> gly-glu-L [compartment u]

250. EX gly glu L
   gly glu L [extracellular_0] <=> gly-glu-L [compartment u]

251. EX methanesulfonate
   methanesulfonate [extracellular_0] <=> methanesulfonate [compartment u]

252. EX Ala Gln
   Ala Gln [extracellular_0] <=> Ala-Gln [compartment u]

253. EX Ala Gln
   Ala Gln [extracellular_0] <=> Ala-Gln [compartment u]

254. EX Uracil
   Uracil [extracellular_0] <=> Uracil [compartment u]

255. EX met L ala L
   met L ala L [extracellular_0] <=> met-L-ala-L [compartment u]

256. EX met L ala L
   met L ala L [extracellular_0] <=> met-L-ala-L [compartment u]

257. EX L Valine
   L Valine [extracellular_0] <=> L-Valine [compartment u]

258. EX L Valine
   L Valine [extracellular_0] <=> L-Valine [compartment u]

259. EX gly asn L
   gly asn L [extracellular_0] <=> gly-asn-L [compartment u]

260. EX gly asn L
   gly asn L [extracellular_0] <=> gly-asn-L [compartment u]

261. EX Ala His
   Ala His [extracellular_0] <=> Ala-His [compartment u]

262. EX Ala His
   Ala His [extracellular_0] <=> Ala-His [compartment u]

263. EX CO2
   CO2 [extracellular_0] <=> CO2 [compartment u]

264. EX Biomass
   Biomass [cytosol_0] <=> Biomass [compartment u]

265. EX Biomass
   Biomass [cytosol_0] <=> Biomass [compartment u]

266. EX Thiamine phosphate
   Thiamine phosphate [extracellular_0] <=> Thiamine phosphate [compartment u]

267. EX Thiamine phosphate
   Thiamine phosphate [extracellular_0] <=> Thiamine phosphate [compartment u]

268. EX Folate
   Folate [extracellular_0] <=> Folate [compartment u]

269. EX Folate
   Folate [extracellular_0] <=> Folate [compartment u]

270. EX Heme
   Heme [extracellular_0] <=> Heme [compartment u]

271. EX Heme
   Heme [extracellular_0] <=> Heme [compartment u]

272. EX L Phenylalanine
   L Phenylalanine [extracellular_0] <=> L-Phenylalanine [compartment u]

273. EX L Phenylalanine
   L Phenylalanine [extracellular_0] <=> L-Phenylalanine [compartment u]

274. EX Cl
   Cl [extracellular_0] <=> Cl- [compartment u]

275. EX Cl
   Cl [extracellular_0] <=> Cl- [compartment u]

276. EX Riboflavin
   Riboflavin [extracellular_0] <=> Riboflavin [compartment u]

277. EX Riboflavin
   Riboflavin [extracellular_0] <=> Riboflavin [compartment u]

278. EX L Tyrosine
   L Tyrosine [extracellular_0] <=> L-Tyrosine [compartment u]

279. L methionine R oxide transport via ABC system
   H2O [cytosol_0] + ATP [cytosol_0] + L methionine R oxide [extracellular_0] => ADP [cytosol_0] + Phosphate [cytosol_0] + H [cytosol_0] + L methionine R oxide [cytosol_0]
   Genes: ((fig|525362.3.peg.173) or (fig|525362.3.peg.107)) and ((fig|525362.3.peg.108) or (fig|525362.3.peg.171)) and unknown gene

280. Lead Pb2 ABC transporter
   H2O [cytosol_0] + ATP [cytosol_0] + Pb [cytosol_0] => ADP [cytosol_0] + Phosphate [cytosol_0] + H [cytosol_0] + Pb [extracellular_0]
   Genes: (fig|525362.3.peg.712) or (fig|525362.3.peg.580) or (fig|525362.3.peg.1896)

281. TRANS RXNBWI 115637cemaizeexpGLY
   Glycine [extracellular_0] + H [extracellular_0] <=> Glycine [cytosol_0] + H [cytosol_0]
   Genes: (fig|525362.3.peg.11) or (fig|525362.3.peg.1098) or (fig|525362.3.peg.1214) or (fig|525362.3.peg.144)

282. arsenobetaine transport in via proton symport
   H [extracellular_0] + ARSENOBETAINE [extracellular_0] <=> H [cytosol_0] + ARSENOBETAINE [cytosol_0]
   Genes: fig|525362.3.peg.43

283. oligopeptide transporting ATPase
   H2O [cytosol_0] + ATP [cytosol_0] + L alanylglycine [extracellular_0] => ADP [cytosol_0] + Phosphate [cytosol_0] + H [cytosol_0] + L alanylglycine [cytosol_0]
   Genes: ((fig|525362.3.peg.642) or (fig|525362.3.peg.225)) or ((fig|525362.3.peg.640) or (fig|525362.3.peg.223)) or ((fig|525362.3.peg.226) or (fig|525362.3.peg.641)) or ((fig|525362.3.peg.222) or (fig|525362.3.peg.1199) or (fig|525362.3.peg.638) or (fig|525362.3.peg.434) or (fig|525362.3.peg.627) or (fig|525362.3.peg.432) or (fig|525362.3.peg.1097))

284. Dipeptide transport via ABC system ala thr
   H2O [cytosol_0] + ATP [cytosol_0] + ala L Thr L [extracellular_0] => ADP [cytosol_0] + Phosphate [cytosol_0] + H [cytosol_0] + ala L Thr L [cytosol_0]
   Genes: ((fig|525362.3.peg.642) or (fig|525362.3.peg.225)) or ((fig|525362.3.peg.640) or (fig|525362.3.peg.223)) or ((fig|525362.3.peg.226) or (fig|525362.3.peg.641)) or ((fig|525362.3.peg.222) or (fig|525362.3.peg.1199) or (fig|525362.3.peg.638) or (fig|525362.3.peg.434) or (fig|525362.3.peg.627) or (fig|525362.3.peg.432) or (fig|525362.3.peg.1097))

285. Dipeptide transport via ABC system ala glu
   H2O [cytosol_0] + ATP [cytosol_0] + ala L glu L [extracellular_0] => ADP [cytosol_0] + Phosphate [cytosol_0] + H [cytosol_0] + ala L glu L [cytosol_0]
   Genes: ((fig|525362.3.peg.642) or (fig|525362.3.peg.225)) or ((fig|525362.3.peg.640) or (fig|525362.3.peg.223)) or ((fig|525362.3.peg.226) or (fig|525362.3.peg.641)) or ((fig|525362.3.peg.222) or (fig|525362.3.peg.1199) or (fig|525362.3.peg.638) or (fig|525362.3.peg.434) or (fig|525362.3.peg.627) or (fig|525362.3.peg.432) or (fig|525362.3.peg.1097))

286. salicin transport via PEP Pyr PTS
   Phosphoenolpyruvate [cytosol_0] + Salicin [extracellular_0] <=> Pyruvate [cytosol_0] + Salicin 6P [cytosol_0]
   Genes: unknown genes and ((fig|525362.3.peg.1788) or (fig|525362.3.peg.1789)) and unknown genes

287. D glucosamine transport via PEP Pyr PTS
   Phosphoenolpyruvate [cytosol_0] + GLUM [extracellular_0] <=> Pyruvate [cytosol_0] + D Glucosamine phosphate [cytosol_0]
   Genes: unknown gene and ((fig|525362.3.peg.1788) or (fig|525362.3.peg.1789))

288. D fructose transport via PEP Pyr PTS
   Phosphoenolpyruvate [cytosol_0] + D Fructose [extracellular_0] <=> Pyruvate [cytosol_0] + D fructose 1 phosphate [cytosol_0]
   Genes: unknown gene and ((fig|525362.3.peg.1788) or (fig|525362.3.peg.1789)) and (fig|525362.3.peg.521) and (fig|525362.3.peg.521) and (fig|525362.3.peg.521)

289. mannitol transport via PEP Pyr PTS
   Phosphoenolpyruvate [cytosol_0] + D Mannitol [extracellular_0] <=> Pyruvate [cytosol_0] + D mannitol 1 phosphate [cytosol_0]
   Genes: unknown genes and ((fig|525362.3.peg.1788) or (fig|525362.3.peg.1789)) and unknown genes

290. maltose transport via PEP Pyr PTS
   Phosphoenolpyruvate [cytosol_0] + Maltose [extracellular_0] <=> Pyruvate [cytosol_0] + maltose 6 phosphate [cytosol_0]
   Genes: unknown gene and ((fig|525362.3.peg.1788) or (fig|525362.3.peg.1789)) and (fig|525362.3.peg.368) and (fig|525362.3.peg.368)

291. sucrose transport via PEP Pyr PTS
   Phosphoenolpyruvate [cytosol_0] + Sucrose [extracellular_0] <=> Pyruvate [cytosol_0] + 6 Phosphosucrose [cytosol_0]
   Genes: unknown gene and ((fig|525362.3.peg.1788) or (fig|525362.3.peg.1789)) and (fig|525362.3.peg.358) and (fig|525362.3.peg.358)

292. Galactitol transport via PEP Pyr PTS
   Phosphoenolpyruvate [cytosol_0] + Dulcose [extracellular_0] <=> Pyruvate [cytosol_0] + Galactitol 1 phosphate [cytosol_0]
   Genes: unknown genes and ((fig|525362.3.peg.1788) or (fig|525362.3.peg.1789)) and unknown genes

293. N Acetyl D glucosamine transport via PEP Pyr PTS
   Phosphoenolpyruvate [cytosol_0] + N Acetyl D glucosamine [extracellular_0] <=> Pyruvate [cytosol_0] + N Acetyl D glucosamine 6 phosphate [cytosol_0]
   Genes: unknown genes and ((fig|525362.3.peg.1788) or (fig|525362.3.peg.1789)) and unknown gene

294. arbutin transport via PEP Pyr PTS
   Phosphoenolpyruvate [cytosol_0] + Ursin [extracellular_0] <=> Pyruvate [cytosol_0] + Arbutin 6P [cytosol_0]
   Genes: unknown genes and ((fig|525362.3.peg.1788) or (fig|525362.3.peg.1789)) and unknown genes

295. D sorbitol transport via PEP Pyr PTS periplasm
   Phosphoenolpyruvate [cytosol_0] + Sorbitol [extracellular_0] <=> Pyruvate [cytosol_0] + Sorbitol 6 phosphate [cytosol_0]
   Genes: unknown gene and ((fig|525362.3.peg.1788) or (fig|525362.3.peg.1789)) and unknown gene and (fig|525362.3.peg.1257) and unknown gene

Subsystem: Transport